Pathway: Salmonella infection - Carlito syrichta (Philippine tarsier)
KEGG pathway csyr05132
Organism: Carlito syrichta (Philippine tarsier) (Eukaryotes > Animals > Mammals > Primates)
Projected from a reference pathway through KEGG orthologs, so not all of it need apply to this organism.
Class: Human Diseases > Infectious disease: bacterial

Salmonella infection usually presents as a self-limiting gastroenteritis or the more severe typhoid fever and bacteremia. The common disease-causing Salmonella species in human is a single species, Salmonella enterica, which has numerous serovars. Following intestinal colonization Salmonella inject effector proteins into the host cells using a type III secretion system (T3SS), T3SS1. Then a small group of effector proteins induce rearrangement of the actin cytoskeleton resulting in membrane ruffles and rapid internalization of the bacteria.The T3SS2 is responsible for translocating effector proteins that direct Salmonella-containing vacuole (SCV) maturation. The majority of the bacteria are known to survive and replicate in SCV.

Interactions and regulation (reference wiring, genes placed by orthology)
  RAB5A/RAB5B/RAB5C binds PIK3C3.
  RAB7A/RAB7B binds RILP.
  RILP binds the complex of DYNC1H1 group (DYNC1H1, DYNC2H1, DYNC1I2, DYNC1I1, DYNC1LI1, DYNC1LI2, DYNC2LI1, DYNLL2, DYNLL1, DYNLRB1, DYNLRB2, DYNLT1, DYNLT3, 103254064 [DYNLL], 110595862 [DYNLL], 110595927 [DYNLL]) + DCTN1 group (DCTN1, DCTN2, DCTN3, DCTN4, DCTN5, DCTN6, ACTR1B, ACTR1A, ACTR10).
  The complex of DYNC1H1 group + DCTN1 group binds the complex of TUBA4A group (TUBA4A, TUBA8, TUBAL3, TUBA1B, 103261588 [TUBA], 103271714 [TUBA], 103253635 [TUBA], 103271353 [TUBA]) + TUBB1 group (TUBB1, TUBB, 103269656 [TUBB], 103250978 [TUBB], 103253258 [TUBB], 103253520 [TUBB], 103272009 [TUBB], 103272010 [TUBB]).
  RAB7A/RAB7B binds FYCO1.
  FYCO1 binds KIF5A group (KIF5A, KIF5C, KIF5B, KLC3, KLC2, KLC4).
  KIF5A group binds the complex of TUBA4A group + TUBB1 group.
  ARL8A/ARL8B/103255868 [ARL8] binds PLEKHM2.
  PLEKHM2 activates KIF5A group.
  The complex of EXOC7 + EXOC2 + EXOC5 binds 103257154 [EXOC4].
  PLEKHM2 inhibits RAB9A/RAB9B.
  RAB9A/RAB9B indirectly activates M6PR.
  RAB9A/RAB9B binds GCC2.
  GCC2 binds STX10.
  PFN4 group (PFN4, PFN1, 103259657 [PFN], 103268048 [PFN]) indirectly activates ACTG1 group (ACTG1, 103258260 [ACTB_G1], 103252825 [ACTB_G1], 103263822 [ACTB_G1]).
  FLNA indirectly activates ACTG1 group.
  The complex of ANXA2 + S100A10 binds AHNAK2/AHNAK.
  AHNAK2/AHNAK binds ACTG1 group.
  RALA activates the complex of EXOC2 + 103257154 [EXOC4] + EXOC5.
  ARHGEF26 activates RHOG/103273478 [RHOG].
  RHOG/103273478 [RHOG] activates ELMO2/103273849 [ELMO1].
  CDC42 indirectly activates NOD1 and PAK1/PAK3.
  PAK1/PAK3 activates MYO6 and RAF1 by phosphorylation.
  MYO6 indirectly activates PIK3CD group (PIK3CD, PIK3CA, PIK3CB, PIK3CG, PIK3C2B, PIK3C2A, PIK3C2G).
  PIK3CD group is linked to CYTH3 group (CYTH3, CYTH1, CYTH2, 103258900 [CYTH]) via Phosphatidylinositol-3,4,5-trisphosphate.
  PIK3CD group is linked to SNX33/SNX18/SNX9 via 1-Phosphatidyl-1D-myo-inositol 3,4-bisphosphate.
  SNX33/SNX18/SNX9 indirectly activates WASL and 103255975 [DNM2].
  CYTH3 group activates ARF6.
  ARF6 activates ARF1.
  ARF1 activates the complex of WASF3 + ABI1 + BRK1/103270825 [C3ORF10] + NCKAP1L/NCKAP1 + CYFIP1/CYFIP2.
  The complex of WASF3 + ABI1 + BRK1/103270825 [C3ORF10] + NCKAP1L/NCKAP1 + CYFIP1/CYFIP2 activates ACTR2 group (ACTR2, ACTR3, ACTR3B, ARPC5L, ARPC5, ARPC4, ARPC3, ARPC1B, ARPC1A, ARPC2).
  ACTR2 group activates ACTG1 group.
  RAF1 activates MAP2K1/103251709 [MAP2K2] by phosphorylation.
  MAP2K1/103251709 [MAP2K2] activates MAPK1/MAPK3 by phosphorylation.
  MAPK1/MAPK3 activates FOS/JUN.
  FOS/JUN induces expression of TNF, IL1B, IL6 and CXCL8/103266387 [IL8].
  NOD1 activates RIPK2.
  RIPK2 indirectly activates the complex of NFKB1 + RELA.
  The complex of NFKB1 + RELA induces expression of TNF, IL1B, IL6 and CXCL8/103266387 [IL8].
  RHOA/103253660 [RHOA] activates ROCK2.
  RHOA/103253660 [RHOA] indirectly activates NOD1.
  ROCK2 activates FHOD1 and MYL2 group (MYL2, MYL5, MYL7, MYL9, MYL10, MYL11, 103249472 [MYL9], 103255576 [MYL12], 103267542 [MYL12], 103277366 [MYL12], 103277367 [MYL12], 103275165 [MYL12]) by phosphorylation.
  RAC1/103264336 [RAC1] indirectly activates NOD1 and PAK1/PAK3.
  RAC1/103264336 [RAC1] activates the complex of WASF3 + ABI1 + BRK1/103270825 [C3ORF10] + NCKAP1L/NCKAP1 + CYFIP1/CYFIP2.
  HSP90AB1/HSP90AA1/HSP90B1 activates RIPK2.
  CSE1L activates KPNA3/KPNA4/103254808 [KPNA1].
  KPNA3/KPNA4/103254808 [KPNA1] activates the complex of NFKB1 + RELA.
  PKN1 indirectly inhibits the complex of NFKB1 + RELA.
  Lipopolysaccharide activates CD14.
  CD14 activates the complex of LY96 + TLR4.
  The complex of LY96 + TLR4 activates the complex of MYD88 + TIRAP.
  The complex of MYD88 + TIRAP activates IRAK1/IRAK4.
  IRAK1/IRAK4 activates TRAF6.
  TRAF6 activates the complex of MAP3K7 + TAB2/TAB3.
  The complex of MAP3K7 + TAB2/TAB3 activates the complex of IKBKB + CHUK + IKBKG, MAP2K3/103254297 [MAP2K6] and MAP2K4/MAP2K7 by phosphorylation.
  The complex of IKBKB + CHUK + IKBKG phosphorylates NFKBIA and RPS3.
  NFKBIA dissociates from the complex of NFKB1 + RELA.
  RPS3 activates the complex of NFKB1 + RELA.
  MAP2K4/MAP2K7 activates MAPK9/MAPK8/MAPK10 by phosphorylation.
  MAPK9/MAPK8/MAPK10 activates FOS/JUN by phosphorylation.
  MAP2K3/103254297 [MAP2K6] activates MAPK1/MAPK3 and MAPK11 group (MAPK11, MAPK12, MAPK13, MAPK14) by phosphorylation.
  MAPK11 group activates FOS/JUN.
  The complex of TLR2 + TLR6 activates the complex of MYD88 + TIRAP.
  The complex of MYD88 + TIRAP activates IRAK1/IRAK4.
  The complex of SKP1/103273074 [SKP1] + FBXO22 activates NFKBIA by ubiquitination.
  TLR5 activates MYD88.
  MYD88 activates IRAK1/IRAK4.
  103255929 [TLR9] activates MYD88.
  HRAS activates RAF1.
  CTNNB1 activates TCF7 group (TCF7, TCF7L2, LEF1, 103266761 [TCF7L1]).
  TCF7 group induces expression of MYC.
  TNF activates TNFRSF1A.
  TNFRSF1A activates the complex of TRADD + TRAF2 + RIPK1 + BIRC3/103251546 [BIRC2_3].
  The complex of TRADD + TRAF2 + RIPK1 + BIRC3/103251546 [BIRC2_3] activates the complex of MAP3K7 + TAB2/TAB3 and FADD.
  The complex of TRADD + TRAF2 + RIPK1 + BIRC3/103251546 [BIRC2_3] activates RIPK3 by phosphorylation.
  FADD activates CASP8.
  CASP8 activates 103257846 [CASP3] and CASP7.
  RIPK3 activates MLKL by phosphorylation.
  103269899 [GAPDH] activates the complex of TRADD + TRAF2 + RIPK1 + BIRC3/103251546 [BIRC2_3].
  RHOB/RHOH indirectly activates AKT1/AKT2/103254239 [AKT].
  AKT1/AKT2/103254239 [AKT] indirectly inhibits 103257846 [CASP3].
  RRAS indirectly activates AKT1/AKT2/103254239 [AKT].
  TRAF6 indirectly inhibits BCL2.
  TRAF6 indirectly activates BAX/BAK1.
  BAX/BAK1 indirectly activates 103255326 [CYC]/110596190 [CYC]/103274909 [CYC].
  Lipopolysaccharide activates 103267244 [CASP4]/103267241 [CASP4]/103267243 [CASP5].
  103267244 [CASP4]/103267241 [CASP4]/103267243 [CASP5] activates GSDMD.
  NAIP activates NLRC4.
  NLRC4 activates the complex of PYCARD + 103267233 [CASP1].
  The complex of PYCARD + 103267233 [CASP1] indirectly activates 103267233 [CASP1].
  103267233 [CASP1] activates GSDMD, IL18 and IL1B.
  AKT1/AKT2/103254239 [AKT] indirectly inhibits the complex of PYCARD + 103267233 [CASP1].
  NLRP3 activates the complex of PYCARD + 103267233 [CASP1].
  RAC1/103264336 [RAC1] indirectly activates 103267233 [CASP1].
  103267233 [CASP1] indirectly activates 103267233 [CASP1].

Genes
  PODXL (103249377): podocalyxin [K06817]
  PTPRC (103264708): receptor-type tyrosine-protein phosphatase C [K06478; EC 3.1.3.48]
  RAB5A (103275058): ras-related protein Rab-5A isoform X1 [K07887]
  RAB5B (103266415): ras-related protein Rab-5B isoform X3 [K07888]
  RAB5C (103276762): ras-related protein Rab-5C isoform X2 [K07889]
  PIK3C3 (103275750): phosphatidylinositol 3-kinase catalytic subunit type 3 isoform X1 [K00914; EC 2.7.1.137]
  RAB7A (103270690): ras-related protein Rab-7a isoform X1 [K07897; EC 3.6.5.2]
  RAB7B (103256046): ras-related protein Rab-7b [K07898]
  PLEKHM1 (103256214): pleckstrin homology domain-containing family M member 1 [K23282]
  VPS11 (103270713): vacuolar protein sorting-associated protein 11 homolog [K20179]
  VPS16 (103249362): vacuolar protein sorting-associated protein 16 homolog isoform X1 [K20180]
  VPS18 (103275328): vacuolar protein sorting-associated protein 18 homolog [K20181]
  VPS33A (103262121): vacuolar protein sorting-associated protein 33A isoform X1 [K20182]
  VPS39 (103261853): vam6/Vps39-like protein isoform X1 [K20183]
  VPS41 (103266510): vacuolar protein sorting-associated protein 41 homolog [K20184]
  RILP (103275961): rab-interacting lysosomal protein [K13883]
  DYNC1H1 (103266450): cytoplasmic dynein 1 heavy chain 1 [K10413]
  DYNC2H1 (103260634): cytoplasmic dynein 2 heavy chain 1 [K10414]
  DYNC1I2 (103255813): cytoplasmic dynein 1 intermediate chain 2 [K10415]
  DYNC1I1 (103276440): cytoplasmic dynein 1 intermediate chain 1 isoform X2 [K10415]
  DYNC1LI1 (103260794): cytoplasmic dynein 1 light intermediate chain 1 [K10416]
  DYNC1LI2 (103252054): cytoplasmic dynein 1 light intermediate chain 2 isoform X1 [K10416]
  DYNC2LI1 (103260468): cytoplasmic dynein 2 light intermediate chain 1 isoform X1 [K10417]
  DYNLL2 (103260407): dynein light chain 2, cytoplasmic [K10418]
  103254064: dynein light chain 1, cytoplasmic-like [K10418]
  110595862: dynein light chain 1, cytoplasmic-like [K10418]
  110595927: dynein light chain 1, cytoplasmic-like [K10418]
  DYNLL1 (103276153): dynein light chain 1, cytoplasmic [K10418]
  DYNLRB1 (103270083): dynein light chain roadblock-type 1 isoform X2 [K10419]
  DYNLRB2 (103267366): dynein light chain roadblock-type 2 isoform X2 [K10419]
  DYNLT1 (103250391): dynein light chain Tctex-type 1 isoform X1 [K10420]
  DYNLT3 (103271874): dynein light chain Tctex-type 3 [K10420]
  DCTN1 (103266735): dynactin subunit 1 isoform X2 [K04648]
  DCTN2 (103263162): dynactin subunit 2 isoform X1 [K10424]
  DCTN3 (103273388): dynactin subunit 3 isoform X1 [K10425]
  DCTN4 (103266105): dynactin subunit 4 isoform X1 [K10426]
  DCTN5 (103257864): dynactin subunit 5 isoform X1 [K10427]
  DCTN6 (103259145): dynactin subunit 6 [K10428]
  ACTR1B (103251689): beta-centractin [K16575]
  ACTR1A (103252560): alpha-centractin isoform X1 [K16575]
  ACTR10 (103259026): actin-related protein 10 isoform X1 [K16576]
  TUBA4A (103261248): tubulin alpha-4A chain isoform X1 [K07374]
  103261588: tubulin alpha-1 chain-like [K07374]
  TUBA8 (103262680): tubulin alpha-8 chain [K07374]
  103271714: tubulin alpha-3 chain [K07374]
  103253635: tubulin alpha-1 chain-like [K07374]
  TUBAL3 (103261884): tubulin alpha chain-like 3 [K07374]
  TUBA1B (103273447): tubulin alpha-1B chain isoform X1 [K07374]
  103271353: tubulin alpha-3 chain [K07374]
  103269656: tubulin beta-4A chain isoform X1 [K07375]
  TUBB1 (103270010): tubulin beta-1 chain isoform X2 [K07375]
  103250978: tubulin beta-4B chain-like isoform X1 [K07375]
  TUBB (103261319): tubulin beta chain isoform X1 [K07375]
  103253258: tubulin beta-6 chain [K07375]
  103253520: tubulin beta chain-like isoform X1 [K07375]
  103272009: tubulin beta-2A chain isoform X3 [K07375]
  103272010: tubulin beta-2B chain isoform X2 [K07375]
  FYCO1 (103273925): FYVE and coiled-coil domain-containing protein 1 [K21954]
  103255868: E3 ubiquitin-protein ligase arc-1-like [K07955]
  ARL8A (103271574): ADP-ribosylation factor-like protein 8A [K07955]
  ARL8B (103272044): ADP-ribosylation factor-like protein 8B [K07955]
  PLEKHM2 (103260479): pleckstrin homology domain-containing family M member 2 [K15348]
  KIF5A (103263163): kinesin heavy chain isoform X1 [K10396; EC 5.6.1.3]
  KIF5C (103256923): kinesin heavy chain isoform X1 [K10396; EC 5.6.1.3]
  KIF5B (103266619): kinesin-1 heavy chain [K10396; EC 5.6.1.3]
  KLC3 (103249209): kinesin light chain 3 [K10407]
  KLC2 (103249378): kinesin light chain 2 isoform X1 [K10407]
  KLC4 (103268540): kinesin light chain 4 isoform X1 [K10407]
  ACBD3 (103262983): Golgi resident protein GCP60 [K23935]
  RHOA (103250976): transforming protein RhoA isoform X1 [K04513]
  103253660: transforming protein RhoA-like [K04513]
  M6PR (103261842): cation-dependent mannose-6-phosphate receptor isoform X1 [K10089]
  RAB9A (103254719): ras-related protein Rab-9A isoform X2 [K07899]
  RAB9B (103250755): ras-related protein Rab-9B [K07900]
  GCC2 (103260360): GRIP and coiled-coil domain-containing protein 2 isoform X2 [K20282]
  STX10 (103264764): syntaxin-10 [K23937]
  PFN4 (103262634): profilin-4 [K05759]
  103259657: profilin-2 [K05759]
  103268048: profilin-2 [K05759]
  PFN1 (103268363): profilin-1 isoform X1 [K05759]
  FLNA (103263100): filamin-A [K04437]
  EXOC7 (103262922): exocyst complex component 7 isoform X3 [K07195]
  EXOC5 (103268392): exocyst complex component 5 isoform X2 [K19984]
  103257154: exocyst complex component 4 [K06111]
  EXOC2 (103256132): exocyst complex component 2 [K17637]
  RALA (103257210): ras-related protein Ral-A [K07834]
  ACTG1 (103250241): actin, cytoplasmic 2 [K05692]
  103258260: actin-like isoform X1 [K05692]
  103252825: actin, cytoplasmic 2 [K05692]
  103263822: actin, cytoplasmic 1-like isoform X1 [K05692]
  S100A10 (103263774): protein S100-A10 [K17274]
  ANXA2 (103252541): annexin A2 [K17092]
  AHNAK2 (103257733): protein AHNAK2 [K23934]
  AHNAK (103265342): LOW QUALITY PROTEIN: neuroblast differentiation-associated protein AHNAK [K23934]
  RHOJ (103268161): rho-related GTP-binding protein RhoJ [K07864]
  ARHGEF26 (103268383): rho guanine nucleotide exchange factor 26 [K13744]
  103273478: LOW QUALITY PROTEIN: rho-related GTP-binding protein RhoG-like [K07863]
  RHOG (103276650): rho-related GTP-binding protein RhoG [K07863]
  103273849: engulfment and cell motility protein 1 isoform X2 [K12366]
  ELMO2 (103254823): engulfment and cell motility protein 2 isoform X2 [K18985]
  ROCK2 (103267985): rho-associated protein kinase 2 isoform X1 [K17388; EC 2.7.11.39]
  MYL2 (103258791): myosin regulatory light chain 2, ventricular/cardiac muscle isoform [K10351]
  MYL5 (103266402): myosin light chain 5 [K12753]
  MYL7 (103259590): myosin regulatory light chain 2, atrial isoform isoform X1 [K12754]
  103249472: myosin regulatory light polypeptide 9 isoform X1 [K12755]
  MYL9 (103274606): myosin regulatory light polypeptide 9 [K12755]
  MYL10 (103256881): myosin regulatory light chain 10 [K12756]
  103255576: myosin regulatory light chain 12B-like isoform X1 [K12757]
  103267542: LOW QUALITY PROTEIN: myosin regulatory light chain, striated muscle, 25 kDa isoform-like [K12757]
  103277366: myosin regulatory light polypeptide 9 isoform X2 [K12757]
  103277367: myosin regulatory light chain 12B [K12757]
  103275165: myosin regulatory light chain RLC-A-like [K12757]
  MYL11 (103270153): myosin regulatory light chain 2, skeletal muscle isoform [K12758]
  FHOD1 (103269268): LOW QUALITY PROTEIN: FH1/FH2 domain-containing protein 1 [K23938]
  CDC42 (103265024): cell division control protein 42 homolog [K04393]
  103264336: ras-related C3 botulinum toxin substrate 1 [K04392]
  RAC1 (103273938): ras-related C3 botulinum toxin substrate 1 [K04392]
  NCKAP1L (103267671): nck-associated protein 1-like [K05750]
  NCKAP1 (103268875): nck-associated protein 1 [K05750]
  CYFIP1 (103274640): cytoplasmic FMR1-interacting protein 1 isoform X1 [K05749]
  CYFIP2 (103257756): cytoplasmic FMR1-interacting protein 2 isoform X4 [K05749]
  ABI1 (103273075): abl interactor 1 isoform X1 [K23649]
  BRK1 (103262038): protein BRICK1 isoform X4 [K05752]
  103270825: probable protein BRICK1 [K05752]
  WASF3 (103261540): wiskott-Aldrich syndrome protein family member 3 [K06083]
  ACTR2 (103265168): actin-related protein 2 isoform X1 [K17260]
  ACTR3 (103264563): actin-related protein 3 [K18584]
  ACTR3B (103271101): actin-related protein 3B isoform X1 [K18584]
  ARPC1B (103259481): actin-related protein 2/3 complex subunit 1B [K05757]
  ARPC1A (103259475): actin-related protein 2/3 complex subunit 1A [K05757]
  ARPC2 (103276281): actin-related protein 2/3 complex subunit 2 isoform X2 [K05758]
  ARPC3 (103273728): actin-related protein 2/3 complex subunit 3 isoform X1 [K05756]
  ARPC4 (103270580): LOW QUALITY PROTEIN: actin-related protein 2/3 complex subunit 4 [K05755]
  ARPC5L (103257872): actin-related protein 2/3 complex subunit 5-like protein [K05754]
  ARPC5 (103276971): actin-related protein 2/3 complex subunit 5 [K05754]
  PAK1 (103266815): serine/threonine-protein kinase PAK 1 isoform X1 [K04409; EC 2.7.11.1]
  PAK3 (103271975): serine/threonine-protein kinase PAK 3 isoform X3 [K05733; EC 2.7.11.1]
  MYO6 (103254773): unconventional myosin-VI [K10358]
  PIK3CD (103251553): phosphatidylinositol 4,5-bisphosphate 3-kinase catalytic subunit delta isoform isoform X1 [K00922; EC 2.7.1.153]
  PIK3CA (103266233): phosphatidylinositol 4,5-bisphosphate 3-kinase catalytic subunit alpha isoform [K00922; EC 2.7.1.153]
  PIK3CB (103276054): phosphatidylinositol 4,5-bisphosphate 3-kinase catalytic subunit beta isoform isoform X2 [K00922; EC 2.7.1.153]
  PIK3CG (103252973): phosphatidylinositol 4,5-bisphosphate 3-kinase catalytic subunit gamma isoform [K21289; EC 2.7.1.153]
  PIK3C2B (103269093): phosphatidylinositol 4-phosphate 3-kinase C2 domain-containing subunit beta [K00923; EC 2.7.1.154]
  PIK3C2A (103269762): phosphatidylinositol 4-phosphate 3-kinase C2 domain-containing subunit alpha isoform X1 [K00923; EC 2.7.1.154]
  PIK3C2G (103275236): LOW QUALITY PROTEIN: phosphatidylinositol 4-phosphate 3-kinase C2 domain-containing subunit gamma [K00923; EC 2.7.1.154]
  103258900: cytohesin-4 [K18441]
  CYTH3 (103275515): cytohesin-3 isoform X1 [K18441]
  CYTH1 (103272925): cytohesin-1 [K18441]
  CYTH2 (103259189): cytohesin-2 isoform X1 [K18441]
  ARF6 (103268794): ADP-ribosylation factor 6 [K07941]
  ARF1 (103263932): ADP-ribosylation factor 1 [K07937]
  SNX33 (103262991): sorting nexin-33 isoform X1 [K17923]
  SNX18 (103259811): sorting nexin-18 [K17923]
  SNX9 (103274995): sorting nexin-9 isoform X1 [K17923]
  WASL (103259407): neural Wiskott-Aldrich syndrome protein [K23612]
  103255975: dynamin-2 isoform X1 [K23484; EC 3.6.5.5]
  TLR6 (103255062): toll-like receptor 6 [K10169]
  TLR2 (103274468): toll-like receptor 2 [K10159]
  TIRAP (103270561): toll/interleukin-1 receptor domain-containing adapter protein isoform X1 [K05403]
  MYD88 (103270832): myeloid differentiation primary response protein MyD88 isoform X1 [K04729]
  CD14 (103277118): monocyte differentiation antigen CD14 [K04391]
  TLR4 (103255573): toll-like receptor 4 isoform X1 [K10160]
  LY96 (103273346): lymphocyte antigen 96 isoform X2 [K05400]
  TLR5 (103276839): toll-like receptor 5 [K10168]
  103255929: toll-like receptor 9 [K10161]
  IRAK1 (103274081): interleukin-1 receptor-associated kinase 1 [K04730; EC 2.7.11.1]
  IRAK4 (103276369): interleukin-1 receptor-associated kinase 4 [K04733; EC 2.7.11.1]
  TRAF6 (103263671): TNF receptor-associated factor 6 [K03175; EC 2.3.2.27]
  MAP3K7 (103259721): mitogen-activated protein kinase kinase kinase 7 isoform X2 [K04427; EC 2.7.11.25]
  TAB2 (103254079): TGF-beta-activated kinase 1 and MAP3K7-binding protein 2 [K04404]
  TAB3 (103261330): TGF-beta-activated kinase 1 and MAP3K7-binding protein 3 [K12793]
  IKBKG (103255498): NF-kappa-B essential modulator [K07210]
  CHUK (103263189): inhibitor of nuclear factor kappa-B kinase subunit alpha [K04467; EC 2.7.11.10]
  IKBKB (103256847): inhibitor of nuclear factor kappa-B kinase subunit beta isoform X1 [K07209; EC 2.7.11.10]
  NFKBIA (103273993): NF-kappa-B inhibitor alpha [K04734]
  NFKB1 (103274648): nuclear factor NF-kappa-B p105 subunit isoform X1 [K02580]
  RELA (103252103): transcription factor p65 [K04735]
  NOD1 (103270056): nucleotide-binding oligomerization domain-containing protein 1 [K08727]
  HSP90AB1 (103271234): heat shock protein HSP 90-beta isoform X2 [K04079]
  HSP90AA1 (103266451): heat shock protein HSP 90-alpha [K04079]
  HSP90B1 (103266484): endoplasmin isoform X2 [K09487]
  RIPK2 (103262889): receptor-interacting serine/threonine-protein kinase 2 isoform X1 [K08846; EC 2.7.11.1]
  CSE1L (103264292): exportin-2 isoform X2 [K18423]
  103254808: importin subunit alpha-5 [K23940]
  KPNA3 (103265197): importin subunit alpha-4 [K23583]
  KPNA4 (103256067): importin subunit alpha-3 isoform X1 [K23583]
  RPS3 (103253999): 40S ribosomal protein S3 isoform X1 [K02985]
  HRAS (103250130): GTPase HRas isoform X1 [K02833]
  RAF1 (103263745): RAF proto-oncogene serine/threonine-protein kinase isoform X3 [K04366; EC 2.7.11.1]
  MAP2K1 (103277453): dual specificity mitogen-activated protein kinase kinase 1 [K04368; EC 2.7.12.2]
  103251709: dual specificity mitogen-activated protein kinase kinase 2 [K04369; EC 2.7.12.2]
  MAPK1 (103265435): mitogen-activated protein kinase 1 isoform X1 [K04371; EC 2.7.11.24]
  MAPK3 (103274188): mitogen-activated protein kinase 3 [K04371; EC 2.7.11.24]
  MAP2K3 (103264569): dual specificity mitogen-activated protein kinase kinase 3 [K04432; EC 2.7.12.2]
  103254297: LOW QUALITY PROTEIN: dual specificity mitogen-activated protein kinase kinase 6 [K04433; EC 2.7.12.2]
  MAPK11 (103249454): mitogen-activated protein kinase 11 [K04441; EC 2.7.11.24]
  MAPK12 (103249455): mitogen-activated protein kinase 12 [K04441; EC 2.7.11.24]
  MAPK13 (103263392): mitogen-activated protein kinase 13 [K04441; EC 2.7.11.24]
  MAPK14 (103263391): mitogen-activated protein kinase 14 [K04441; EC 2.7.11.24]
  MAP2K4 (103274589): dual specificity mitogen-activated protein kinase kinase 4 isoform X1 [K04430; EC 2.7.12.2]
  MAP2K7 (103251143): dual specificity mitogen-activated protein kinase kinase 7 [K04431; EC 2.7.12.2]
  MAPK9 (103252280): mitogen-activated protein kinase 9 isoform X1 [K04440; EC 2.7.11.24]
  MAPK8 (103272968): mitogen-activated protein kinase 8 isoform X5 [K04440; EC 2.7.11.24]
  MAPK10 (103255312): mitogen-activated protein kinase 10 isoform X1 [K04440; EC 2.7.11.24]
  FOS (103266527): proto-oncogene c-Fos [K04379]
  JUN (103274529): transcription factor AP-1 [K04448]
  TNF (103270149): tumor necrosis factor [K03156]
  IL1B (103259440): interleukin-1 beta [K04519]
  IL6 (103268608): interleukin-6 [K05405]
  103266387: interleukin 8 [K10030]
  CXCL8 (103259317): interleukin-8 [K10030]
  CTNNB1 (103258755): catenin beta-1 isoform X1 [K02105]
  TCF7 (103268315): transcription factor 7 isoform X4 [K02620]
  103266761: transcription factor 7-like 1 [K04490]
  TCF7L2 (103256089): transcription factor 7-like 2 isoform X3 [K04491]
  LEF1 (103252452): lymphoid enhancer-binding factor 1 isoform X2 [K04492]
  MYC (103264057): myc proto-oncogene protein [K04377]
  PKN1 (103257007): serine/threonine-protein kinase N1 [K06071; EC 2.7.11.13]
  FBXO22 (103252259): F-box only protein 22 isoform X1 [K10302]
  103273074: S-phase kinase-associated protein 1-like [K03094]
  SKP1 (103268314): S-phase kinase-associated protein 1 isoform X2 [K03094]
  TNFRSF1A (103250566): tumor necrosis factor receptor superfamily member 1A [K03158]
  TRAF2 (103252426): TNF receptor-associated factor 2 [K03173; EC 2.3.2.27]
  TRADD (103269228): tumor necrosis factor receptor type 1-associated DEATH domain protein isoform X2 [K03171]
  BIRC3 (103251545): baculoviral IAP repeat-containing protein 3 [K16060]
  103251546: baculoviral IAP repeat-containing protein 2 [K16060]
  RIPK1 (103272007): receptor-interacting serine/threonine-protein kinase 1 [K02861; EC 2.7.11.1]
  103269899: LOW QUALITY PROTEIN: glyceraldehyde-3-phosphate dehydrogenase-like [K00134; EC 1.2.1.12]
  FADD (103262441): FAS-associated death domain protein [K02373]
  CASP8 (103273365): caspase-8 [K04398; EC 3.4.22.61]
  RIPK3 (103272227): receptor-interacting serine/threonine-protein kinase 3 [K08847; EC 2.7.11.1]
  BAX (103256231): apoptosis regulator BAX isoform X1 [K02159]
  BAK1 (103262464): bcl-2 homologous antagonist/killer [K14021]
  103255326: cytochrome c [K08738]
  110596190: cytochrome c [K08738]
  103274909: cytochrome c [K08738]
  BCL2 (103274703): apoptosis regulator Bcl-2 [K02161]
  103257846: caspase-3 [K02187; EC 3.4.22.56]
  CASP7 (103252552): caspase-7 isoform X1 [K04397; EC 3.4.22.60]
  RHOB (103274715): rho-related GTP-binding protein RhoB isoform X1 [K07856]
  RHOH (103257884): rho-related GTP-binding protein RhoH [K07873]
  RRAS (103249780): ras-related protein R-Ras [K07829]
  AKT1 (103257728): LOW QUALITY PROTEIN: RAC-alpha serine/threonine-protein kinase [K04456; EC 2.7.11.1]
  103254239: RAC-gamma serine/threonine-protein kinase [K04456; EC 2.7.11.1]
  AKT2 (103263958): RAC-beta serine/threonine-protein kinase [K04456; EC 2.7.11.1]
  MLKL (103270191): mixed lineage kinase domain-like protein [K08849; EC 2.7.11.1]
  110595395: thioredoxin [K03671]
  103268588: thioredoxin [K03671]
  103266009: thioredoxin [K03671]
  103257595: thioredoxin [K03671]
  TXN2 (103258616): thioredoxin, mitochondrial [K03671]
  NLRP3 (103263576): NACHT, LRR and PYD domains-containing protein 3 isoform X1 [K12800]
  NAIP (103270355): baculoviral IAP repeat-containing protein 1 [K12807]
  NLRC4 (103274351): NLR family CARD domain-containing protein 4 [K12805]
  PYCARD (103264397): apoptosis-associated speck-like protein containing a CARD isoform X1 [K12799]
  103267233: caspase-1-like [K01370; EC 3.4.22.36]
  IL18 (103268016): interleukin-18 isoform X1 [K05482]
  103267244: caspase-4-like [K04394; EC 3.4.22.57, 3.4.22.64]
  103267241: caspase-4-like [K04394; EC 3.4.22.57, 3.4.22.64]
  103267243: caspase-4-like [K04395; EC 3.4.22.58]
  GSDMD (103259057): gasdermin-D [K20917]

Compounds on the reference map, across all species
Lipopolysaccharide; 1-Phosphatidyl-D-myo-inositol; 1-Phosphatidyl-1D-myo-inositol 3-phosphate; Phosphatidylinositol-3,4,5-trisphosphate; 1-Phosphatidyl-1D-myo-inositol 3,4-bisphosphate

Related pathways
  MAPK signaling pathway; NF-kappa B signaling pathway; Apoptosis; Necroptosis; NOD-like receptor signaling pathway
